L-leucine biosynthesis in Thermogemmatispora aurantia

Class: Amino-acid biosynthesis. Proteins placed by automatic annotation (unreviewed entries).

Sub-pathway: L-leucine from 3-methyl-2-oxobutanoate
Step 2 of 4: 3-isopropylmalate dehydratase (EC 4.2.1.33). Genes: leuC (KTAU_09350, A0A5J4K6M0), leuD (KTAU_09340, A0A5J4K839)
  (2R,3S)-3-isopropylmalate = (2S)-2-isopropylmalate [RHEA:32287]
Step 3 of 4: 3-isopropylmalate dehydrogenase (EC 1.1.1.85). Genes: leuB_1 (KTAU_04970, A0A5J4K5B0)
  (2R,3S)-3-isopropylmalate + NAD(+) = 4-methyl-2-oxopentanoate + CO2 + NADH [RHEA:32271]
Step 4 of 4: branched-chain-amino-acid transaminase (EC 2.6.1.42). Genes: ilvE (KTAU_02260, A0A5J4JV28)
  L-leucine + 2-oxoglutarate = 4-methyl-2-oxopentanoate + L-glutamate [RHEA:18321]
  L-valine + 2-oxoglutarate = 3-methyl-2-oxobutanoate + L-glutamate [RHEA:24813]
  L-isoleucine + 2-oxoglutarate = (S)-3-methyl-2-oxopentanoate + L-glutamate [RHEA:24801]
Step 4 of 4: branched-chain-amino-acid transaminase (EC 2.6.1.42). Genes: ilvE (KTAU_42090, A0A5J4KE19)
  L-isoleucine + 2-oxoglutarate = (S)-3-methyl-2-oxopentanoate + L-glutamate [RHEA:24801]
  L-valine + 2-oxoglutarate = 3-methyl-2-oxobutanoate + L-glutamate [RHEA:24813]
  L-leucine + 2-oxoglutarate = 4-methyl-2-oxopentanoate + L-glutamate [RHEA:18321]
